Lipoprotein biosynthesis (diacylglyceryl transfer) in Thiomicrospira aerophila AL3

Class: Protein modification. Proteins placed by automatic annotation (unreviewed entries).

Member: phosphatidylglycerol--prolipoprotein diacylglyceryl transferase (EC 2.5.1.145). Genes: lgt (THIAE_08695, W0DX38)
  L-cysteinyl-[prolipoprotein] + a 1,2-diacyl-sn-glycero-3-phospho-(1'-sn-glycerol) = an S-1,2-diacyl-sn-glyceryl-L-cysteinyl-[prolipoprotein] + sn-glycerol 1-phosphate + H(+) [RHEA:56712]
